# Fatty acid elongation - Macaca mulatta (rhesus monkey)
KEGG pathway mcc00062
Organism: Macaca mulatta (rhesus monkey) (Eukaryotes > Animals > Mammals > Primates)
Derived from the reference map by orthology, which does not show that the pathway is active here.
Class: Metabolism > Lipid metabolism

[Fatty acid elongation in mitochondria (module M00085, complete in this genome)]
(1) Acyl-CoA + Acetyl-CoA => 3-Oxoacyl-CoA. Acyl-CoA + Acetyl-CoA <=> CoA + 3-Oxoacyl-CoA (R00391, EC 2.3.1.16). Catalysed by acetyl-CoA acyltransferase 2: ACAA2 (709350); acetyl-CoA acyltransferase: HADHB (698025).
(2) 3-Oxoacyl-CoA <=> (3S)-3-Hydroxyacyl-CoA. (3S)-3-Hydroxyacyl-CoA + NAD+ <=> 3-Oxoacyl-CoA + NADH + H+ (R01778, EC 1.1.1.211, 1.1.1.35). Catalysed by 3-hydroxyacyl-CoA dehydrogenase: HADH (696181); enoyl-CoA hydratase / long-chain 3-hydroxyacyl-CoA dehydrogenase: HADHA (695975).
(3) (3S)-3-Hydroxyacyl-CoA <=> trans-2,3-Dehydroacyl-CoA. (3S)-3-Hydroxyacyl-CoA <=> trans-2,3-Dehydroacyl-CoA + H2O (R02685, EC 4.2.1.17). Catalysed by enoyl-CoA hydratase: ECHS1 (722723); enoyl-CoA hydratase / long-chain 3-hydroxyacyl-CoA dehydrogenase: HADHA.
(4) trans-2,3-Dehydroacyl-CoA => Acyl-CoA. Acyl-CoA + NADP+ <=> trans-2,3-Dehydroacyl-CoA + NADPH + H+ (R07162, EC 1.3.1.38). Catalysed by mitochondrial enoyl-[acyl-carrier protein] reductase / trans-2-enoyl-CoA reductase: MECR (717425).
(5) From the substrate of step 1: Butanoyl-CoA + Acetyl-CoA => 3-Oxohexanoyl-CoA. Acetyl-CoA + Butanoyl-CoA <=> CoA + 3-Oxohexanoyl-CoA (R01177, EC 2.3.1.16). Catalysed by acetyl-CoA acyltransferase 2: ACAA2; acetyl-CoA acyltransferase: HADHB.
(6) 3-Oxohexanoyl-CoA <=> (S)-Hydroxyhexanoyl-CoA. (S)-Hydroxyhexanoyl-CoA + NAD+ <=> 3-Oxohexanoyl-CoA + NADH + H+ (R04748, EC 1.1.1.211, 1.1.1.35). Catalysed by 3-hydroxyacyl-CoA dehydrogenase: HADH; enoyl-CoA hydratase / long-chain 3-hydroxyacyl-CoA dehydrogenase: HADHA.
(7) (S)-Hydroxyhexanoyl-CoA <=> trans-Hex-2-enoyl-CoA. (S)-Hydroxyhexanoyl-CoA <=> trans-Hex-2-enoyl-CoA + H2O (R04749, EC 4.2.1.17). Catalysed by enoyl-CoA hydratase: ECHS1; enoyl-CoA hydratase / long-chain 3-hydroxyacyl-CoA dehydrogenase: HADHA.
(8) trans-Hex-2-enoyl-CoA => Hexanoyl-CoA. trans-Hex-2-enoyl-CoA + NADPH + H+ <=> Hexanoyl-CoA + NADP+ (R06985, EC 1.3.1.38). Catalysed by mitochondrial enoyl-[acyl-carrier protein] reductase / trans-2-enoyl-CoA reductase: MECR.
(9) Hexanoyl-CoA + Acetyl-CoA => 3-Oxooctanoyl-CoA. Hexanoyl-CoA + Acetyl-CoA <=> CoA + 3-Oxooctanoyl-CoA (R04747, EC 2.3.1.16). Catalysed by acetyl-CoA acyltransferase 2: ACAA2; acetyl-CoA acyltransferase: HADHB.
(10) 3-Oxooctanoyl-CoA <=> (S)-3-Hydroxyoctanoyl-CoA. (S)-3-Hydroxyoctanoyl-CoA + NAD+ <=> 3-Oxooctanoyl-CoA + NADH + H+ (R04745, EC 1.1.1.211, 1.1.1.35). Catalysed by 3-hydroxyacyl-CoA dehydrogenase: HADH; enoyl-CoA hydratase / long-chain 3-hydroxyacyl-CoA dehydrogenase: HADHA.
(11) (S)-3-Hydroxyoctanoyl-CoA <=> trans-Oct-2-enoyl-CoA. (S)-3-Hydroxyoctanoyl-CoA <=> trans-Oct-2-enoyl-CoA + H2O (R04746, EC 4.2.1.17). Catalysed by enoyl-CoA hydratase: ECHS1; enoyl-CoA hydratase / long-chain 3-hydroxyacyl-CoA dehydrogenase: HADHA.
(12) trans-Oct-2-enoyl-CoA => Octanoyl-CoA. Octanoyl-CoA + NADP+ <=> trans-Oct-2-enoyl-CoA + NADPH + H+ (R03776, EC 1.3.1.38). Catalysed by mitochondrial enoyl-[acyl-carrier protein] reductase / trans-2-enoyl-CoA reductase: MECR.
(13) Octanoyl-CoA + Acetyl-CoA => 3-Oxodecanoyl-CoA. Octanoyl-CoA + Acetyl-CoA <=> CoA + 3-Oxodecanoyl-CoA (R03778, EC 2.3.1.16). Catalysed by acetyl-CoA acyltransferase 2: ACAA2; acetyl-CoA acyltransferase: HADHB.
(14) 3-Oxodecanoyl-CoA <=> (S)-Hydroxydecanoyl-CoA. (S)-Hydroxydecanoyl-CoA + NAD+ <=> 3-Oxodecanoyl-CoA + NADH + H+ (R04743, EC 1.1.1.211, 1.1.1.35). Catalysed by 3-hydroxyacyl-CoA dehydrogenase: HADH; enoyl-CoA hydratase / long-chain 3-hydroxyacyl-CoA dehydrogenase: HADHA.
(15) (S)-Hydroxydecanoyl-CoA <=> trans-Dec-2-enoyl-CoA. (S)-Hydroxydecanoyl-CoA <=> trans-Dec-2-enoyl-CoA + H2O (R04744, EC 4.2.1.17). Catalysed by enoyl-CoA hydratase: ECHS1; enoyl-CoA hydratase / long-chain 3-hydroxyacyl-CoA dehydrogenase: HADHA.
(16) trans-Dec-2-enoyl-CoA => Decanoyl-CoA. Decanoyl-CoA + NADP+ <=> trans-Dec-2-enoyl-CoA + NADPH + H+ (R04753, EC 1.3.1.38). Catalysed by mitochondrial enoyl-[acyl-carrier protein] reductase / trans-2-enoyl-CoA reductase: MECR.
(17) Decanoyl-CoA + Acetyl-CoA => 3-Oxododecanoyl-CoA. Decanoyl-CoA + Acetyl-CoA <=> CoA + 3-Oxododecanoyl-CoA (R04742, EC 2.3.1.16). Catalysed by acetyl-CoA acyltransferase 2: ACAA2; acetyl-CoA acyltransferase: HADHB.
(18) 3-Oxododecanoyl-CoA <=> (S)-3-Hydroxydodecanoyl-CoA. (S)-3-Hydroxydodecanoyl-CoA + NAD+ <=> 3-Oxododecanoyl-CoA + NADH + H+ (R04741, EC 1.1.1.211, 1.1.1.35). Catalysed by 3-hydroxyacyl-CoA dehydrogenase: HADH; enoyl-CoA hydratase / long-chain 3-hydroxyacyl-CoA dehydrogenase: HADHA.
(19) (S)-3-Hydroxydodecanoyl-CoA <=> 2-trans-Dodecenoyl-CoA. (S)-3-Hydroxydodecanoyl-CoA <=> 2-trans-Dodecenoyl-CoA + H2O (R04170, EC 4.2.1.17). Catalysed by enoyl-CoA hydratase: ECHS1; enoyl-CoA hydratase / long-chain 3-hydroxyacyl-CoA dehydrogenase: HADHA.
(20) 2-trans-Dodecenoyl-CoA => Lauroyl-CoA. Lauroyl-CoA + NADP+ <=> 2-trans-Dodecenoyl-CoA + NADPH + H+ (R03856, EC 1.3.1.38). Catalysed by mitochondrial enoyl-[acyl-carrier protein] reductase / trans-2-enoyl-CoA reductase: MECR.
(21) Lauroyl-CoA + Acetyl-CoA => 3-Oxotetradecanoyl-CoA. Lauroyl-CoA + Acetyl-CoA <=> CoA + 3-Oxotetradecanoyl-CoA (R03858, EC 2.3.1.16). Catalysed by acetyl-CoA acyltransferase 2: ACAA2; acetyl-CoA acyltransferase: HADHB.
(22) 3-Oxotetradecanoyl-CoA <=> (S)-3-Hydroxytetradecanoyl-CoA. (S)-3-Hydroxytetradecanoyl-CoA + NAD+ <=> 3-Oxotetradecanoyl-CoA + NADH (R04739, EC 1.1.1.211, 1.1.1.35). Catalysed by 3-hydroxyacyl-CoA dehydrogenase: HADH; enoyl-CoA hydratase / long-chain 3-hydroxyacyl-CoA dehydrogenase: HADHA.
(23) (S)-3-Hydroxytetradecanoyl-CoA <=> trans-Tetradec-2-enoyl-CoA. (S)-3-Hydroxytetradecanoyl-CoA <=> trans-Tetradec-2-enoyl-CoA + H2O (R04740, EC 4.2.1.17). Catalysed by enoyl-CoA hydratase: ECHS1; enoyl-CoA hydratase / long-chain 3-hydroxyacyl-CoA dehydrogenase: HADHA.
(24) trans-Tetradec-2-enoyl-CoA => Tetradecanoyl-CoA. Tetradecanoyl-CoA + NADP+ <=> trans-Tetradec-2-enoyl-CoA + NADPH + H+ (R03989, EC 1.3.1.38). Catalysed by mitochondrial enoyl-[acyl-carrier protein] reductase / trans-2-enoyl-CoA reductase: MECR.
(25) Tetradecanoyl-CoA + Acetyl-CoA => 3-Oxopalmitoyl-CoA. Tetradecanoyl-CoA + Acetyl-CoA <=> CoA + 3-Oxopalmitoyl-CoA (R03991, EC 2.3.1.16). Catalysed by acetyl-CoA acyltransferase 2: ACAA2; acetyl-CoA acyltransferase: HADHB.
(26) 3-Oxopalmitoyl-CoA <=> (S)-3-Hydroxyhexadecanoyl-CoA. (S)-3-Hydroxyhexadecanoyl-CoA + NAD+ <=> 3-Oxopalmitoyl-CoA + NADH + H+ (R04737, EC 1.1.1.211, 1.1.1.35). Catalysed by 3-hydroxyacyl-CoA dehydrogenase: HADH; enoyl-CoA hydratase / long-chain 3-hydroxyacyl-CoA dehydrogenase: HADHA.
(27) (S)-3-Hydroxyhexadecanoyl-CoA <=> trans-Hexadec-2-enoyl-CoA. (S)-3-Hydroxyhexadecanoyl-CoA <=> trans-Hexadec-2-enoyl-CoA + H2O (R04738, EC 4.2.1.17). Catalysed by enoyl-CoA hydratase: ECHS1; enoyl-CoA hydratase / long-chain 3-hydroxyacyl-CoA dehydrogenase: HADHA.
(28) trans-Hexadec-2-enoyl-CoA => Palmitoyl-CoA. Palmitoyl-CoA + NADP+ <=> trans-Hexadec-2-enoyl-CoA + NADPH + H+ (R01278, EC 1.3.1.38). Catalysed by mitochondrial enoyl-[acyl-carrier protein] reductase / trans-2-enoyl-CoA reductase: MECR.

[Further reactions]
- Palmitoyl-CoA => Hexadecanoic acid. Palmitoyl-CoA + H2O <=> CoA + Hexadecanoic acid (R01274, EC 3.1.2.2, 3.1.2.22). Catalysed by acyl-coenzyme A thioesterase 1/2/4: ACOT2 (697011), ACOT4 (697131); palmitoyl-protein thioesterase: PPT1 (693377), PPT2 (717212); acyl-coenzyme A thioesterase 7: ACOT7 (703288), 705407.
- Malonyl-CoA + Very-long-chain acyl-CoA => Very-long-chain 3-oxoacyl-CoA. Very-long-chain acyl-CoA + Malonyl-CoA <=> Very-long-chain 3-oxoacyl-CoA + CO2 + CoA (R10825, EC 2.3.1.199). Catalysed by elongation of very long chain fatty acids protein 6: ELOVL6 (698870); elongation of very long chain fatty acids protein 2: ELOVL2 (703030); elongation of very long chain fatty acids protein 5: ELOVL5 (712243); elongation of very long chain fatty acids protein 1: ELOVL1 (700557); elongation of very long chain fatty acids protein 3: ELOVL3 (712927); elongation of very long chain fatty acids protein 4: ELOVL4 (692070); elongation of very long chain fatty acids protein 7: ELOVL7 (709866).
- Very-long-chain 3-oxoacyl-CoA => Very-long-chain (3R)-3-hydroxyacyl-CoA. Very-long-chain (3R)-3-hydroxyacyl-CoA + NADP+ <=> Very-long-chain 3-oxoacyl-CoA + NADPH + H+ (R10826, EC 1.1.1.330). Catalysed by 17beta-estradiol 17-dehydrogenase / very-long-chain 3-oxoacyl-CoA reductase: HSD17B12 (106993263).
- Very-long-chain (3R)-3-hydroxyacyl-CoA => Very-long-chain trans-2,3-dehydroacyl-CoA. Very-long-chain (3R)-3-hydroxyacyl-CoA <=> Very-long-chain trans-2,3-dehydroacyl-CoA + H2O (R10827, EC 4.2.1.134). Catalysed by very-long-chain (3R)-3-hydroxyacyl-CoA dehydratase: HACD1 (700635), HACD3 (709590), HACD4 (711051), HACD2 (715374).
- Very-long-chain trans-2,3-dehydroacyl-CoA => Long-chain acyl-CoA. Very-long-chain acyl-CoA + NADP+ <=> Very-long-chain trans-2,3-dehydroacyl-CoA + NADPH + H+ (R10828, EC 1.3.1.93). Catalysed by very-long-chain enoyl-CoA reductase: TECR (718928).
- Long-chain acyl-CoA => Long-chain fatty acid. Long-chain acyl-CoA + H2O <=> Long-chain fatty acid + CoA (R09450, EC 3.1.2.2). Catalysed by acyl-coenzyme A thioesterase 1/2/4: ACOT2, ACOT4; acyl-coenzyme A thioesterase THEM4: THEM4 (711796); acyl-coenzyme A thioesterase 7: ACOT7, 705407; acyl-coenzyme A thioesterase THEM5: THEM5 (100430689); acyl-coenzyme A thioesterase MBLAC2: MBLAC2 (695437).

[Modules complete in this genome]
- Fatty acid elongation in endoplasmic reticulum (M00415)
- Fatty acid elongation in mitochondria (M00085)
